Pathway: Base excision repair - Thermococcus paralvinellae
KEGG pathway ths03410
Organism: Thermococcus paralvinellae (Prokaryotes > Archaea > Methanobacteriota > Thermococcus)
Derived from the reference map by orthology, which does not show that the pathway is active here.
Class: Genetic Information Processing > Replication and repair

Base excision repair (BER) is the predominant DNA damage repair pathway for the processing of small base lesions, derived from oxidation and alkylation damages. BER is normally defined as DNA repair initiated by lesion-specific DNA glycosylases and completed by either of the two sub-pathways: short-patch BER where only one nucleotide is replaced and long-patch BER where 2-13 nucleotides are replaced. Each sub-pathway of BER relies on the formation of protein complexes that assemble at the site of the DNA lesion and facilitate repair in a coordinated fashion. This process of complex formation appears to provide an increase in specificity and efficiency to the BER pathway, thereby facilitating the maintenance of genome integrity by preventing the accumulation of highly toxic repair intermediates.

## Genes
  TES1_1234: Endounclease III [K10773; EC 3.2.2.-, 4.2.99.18]
  TES1_0412: DNA polymerase sliding clamp protein [K04802]
  TES1_1158: flap endonuclease [K04799; EC 3.1.-.-]
  TES1_1910: ATP-dependent DNA ligase [K10747; EC 6.5.1.1, 6.5.1.6, 6.5.1.7]
  TES1_1103: 3-methyladenine DNA glycosylase [K01247; EC 3.2.2.21]
  TES1_0978: Uracil-DNA glycosylase [K21929; EC 3.2.2.27]
  TES1_1915: uracil-DNA glycosylase [K21929; EC 3.2.2.27]
  TES1_1626: Endonuclease IV [K01151; EC 3.1.21.2]
  TES1_0902: single-stranded-DNA-specific RecJ-like exonuclease [K07462; EC 3.1.-.-]
